One subsystem of EMBL GEMs Mastigocoleus testarum BC008, a genome-scale metabolic model of Mastigocoleus testarum BC008: 52 reactions and 2 genes.
The model file names no subsystems; reactions are grouped by the subsystem or pathway that their identifiers have in BiGG, VMH, KEGG or MetaCyc, so a group may be only a fragment of its pathway.

reaction | equation | compartment | EC | gene rule | PMID
(R)-Propane-1,2-diol transport via diffusion (extracellular to periplasm) | (R)-Propane-1,2-diol [extracellular space] <=> (R)-Propane-1,2-diol [periplasm] | several | - | - | -
Acetate transport via diffusion (extracellular to periplasm) | Acetate [extracellular space] <=> Acetate [periplasm] | several | - | WP_058182937.1 | -
GlcNAc-anhMurNAc transport via diffusion (extracellular to periplasm) | N-Acetyl-D-glucosamine(anhydrous)N-Acetylmuramic acid [extracellular space] <=> N-Acetyl-D-glucosamine(anhydrous)N-Acetylmuramic acid [periplasm] | several | - | - | -
Butyrate transport via diffusion (extracellular to periplasm) | Butyrate (n-C4:0) [extracellular space] <=> Butyrate (n-C4:0) [periplasm] | several | - | WP_058182937.1 | -
Calcium (Ca+2) transport via diffusion (extracellular to periplasm) | Calcium [extracellular space] <=> Calcium [periplasm] | several | 3.6.3.8 | WP_058182937.1 | -
L-Cysteinylglycine transport via diffusion (extracellular to periplasm) | Cys-Gly [extracellular space] <=> Cys-Gly [periplasm] | several | - | - | -
Chloride (Cl-1) transport via diffusion (extracellular to periplasm) | Chloride [extracellular space] <=> Chloride [periplasm] | several | - | WP_058182937.1 | -
CO2 transport via diffusion (extracellular to periplasm) | CO2 [extracellular space] <=> CO2 [periplasm] | several | - | WP_058182937.1 | -
Cobalt (Co+2) transport via diffusion (extracellular to periplasm) | Co2+ [extracellular space] <=> Co2+ [periplasm] | several | - | WP_058182937.1 | -
Copper (Cu+2) transport via diffusion (extracellular to periplasm) | Cu2+ [extracellular space] <=> Cu2+ [periplasm] | several | - | WP_058182937.1 | -
Ethanolamine transport via diffusion (extracellular) | Ethanolamine [extracellular space] <=> Ethanolamine [periplasm] | several | - | - | -
Ethanol transport via diffusion (extracellular to periplasm) | Ethanol [extracellular space] <=> Ethanol [periplasm] | several | - | WP_058182937.1 | -
Iron (II) transport via diffusion (extracellular to periplasm) | Fe2+ [extracellular space] <=> Fe2+ [periplasm] | several | - | WP_058182937.1 | -
Formamide transport via diffusion extracellular to periplasm | Formamide [extracellular space] <=> Formamide [periplasm] | several | - | - | -
Formate transport via diffusion (extracellular to periplasm) | Formate [extracellular space] <=> Formate [periplasm] | several | - | WP_058182937.1 | -
D-glucose 1-phosphate transport via diffusion | D-Glucose 1-phosphate [extracellular space] <=> D-Glucose 1-phosphate [periplasm] | several | - | - | -
D-galactose 1-phosphate transport via diffusion (extracellular to periplasm) | Alpha-D-Galactose 1-phosphate [extracellular space] <=> Alpha-D-Galactose 1-phosphate [periplasm] | several | - | - | -
D-galactose transport via diffusion (extracellular to periplasm) | D-Galactose [extracellular space] <=> D-Galactose [periplasm] | several | - | - | -
D-glucuronat transport via diffusion (extracellular to periplasm) | D-Glucuronate [extracellular space] <=> D-Glucuronate [periplasm] | several | - | WP_058182937.1 | -
Glycerol transport via diffusion (extracellular to periplasm) | Glycerol [extracellular space] <=> Glycerol [periplasm] | several | - | WP_058182937.1 | -
Glutathione transport via diffusion (extracellular to periplasm) | Reduced glutathione [extracellular space] <=> Reduced glutathione [periplasm] | several | - | - | -
H2O transport via diffusion (extracellular to periplasm) | H2O [extracellular space] <=> H2O [periplasm] | several | - | WP_058182937.1 or WP_082650514.1 (can also be spontaneous) | -
Hydrogen transport via diffusion (extracellular to periplasm) | H2 [extracellular space] <=> H2 [periplasm] | several | - | WP_058182937.1 | -
3-(3-hydroxyphenyl)propionate transport via diffusion (extracellular to periplasm) | 3-(3-hydroxy-phenyl)propionate [extracellular space] <=> 3-(3-hydroxy-phenyl)propionate [periplasm] | several | - | - | -
Proton transport via diffusion (extracellular to periplasm) | H+ [extracellular space] <=> H+ [periplasm] | several | - | WP_058182937.1 | -
Hexanoate transport via diffusion (extracellular to periplasm) | Hexanoate (n-C6:0) [extracellular space] <=> Hexanoate (n-C6:0) [periplasm] | several | - | - | -
Hypoxanthine transport via diffusion (extracellular to periplasm) | Hypoxanthine [extracellular space] <=> Hypoxanthine [periplasm] | several | - | WP_058182937.1 | -
L-isoleucine transport via diffusion (extracellular to periplasm) | L-Isoleucine [extracellular space] <=> L-Isoleucine [periplasm] | several | - | WP_058182937.1 | -
Potassium transport via diffusion (extracellular to periplasm) | Potassium [extracellular space] <=> Potassium [periplasm] | several | - | WP_058182937.1 | -
L-leucine transport via diffusion (extracellular to periplasm) | L-Leucine [extracellular space] <=> L-Leucine [periplasm] | several | - | WP_058182937.1 | -
Melibiose transport via diffusion (extracellular to periplasm) | Melibiose [extracellular space] <=> Melibiose [periplasm] | several | - | - | -
Methanol transport via diffusion (extracellular to periplasm) | Methanol [extracellular space] <=> Methanol [periplasm] | several | - | WP_058182937.1 | -
L-methionine transport via diffusion (extracellular to periplasm) | L-Methionine [extracellular space] <=> L-Methionine [periplasm] | several | - | - | -
Magnesium (Mg+2) transport via diffusion (extracellular to periplasm) | Magnesium [extracellular space] <=> Magnesium [periplasm] | several | - | WP_058182937.1 | -
Manganese (Mn+2) transport via diffusion (extracellular to periplasm) | Mn2+ [extracellular space] <=> Mn2+ [periplasm] | several | - | WP_058182937.1 | -
Molybdate transport via diffusion (extracellular to periplasm) | Molybdate [extracellular space] <=> Molybdate [periplasm] | several | - | WP_058182937.1 | -
Methanesulfonate transport via diffusion (extracellular to periplasm) | Methanesulfonate [extracellular space] <=> Methanesulfonate [periplasm] | several | - | WP_058182937.1 | -
Nitrious oxide transport via diffusion (extracellular to periplasm) | Nitrous oxide [extracellular space] <=> Nitrous oxide [periplasm] | several | - | - | -
Sodium transport via diffusion (extracellular to periplasm) | Sodium [extracellular space] <=> Sodium [periplasm] | several | - | WP_058182937.1 | -
Ammonia transport via diffusion (extracellular to periplasm) | Ammonium [extracellular space] <=> Ammonium [periplasm] | several | - | WP_058182937.1 (can also be spontaneous) | -
Nitrite transport via diffusion (extracellular to periplasm) | Nitrite [extracellular space] <=> Nitrite [periplasm] | several | - | WP_058182937.1 | -
Nitrate transport via diffusion (extracellular to periplasm) | Nitrate [extracellular space] <=> Nitrate [periplasm] | several | - | WP_058182937.1 | -
Phosphate transport via diffusion (extracellular to periplasm) | Phosphate [extracellular space] <=> Phosphate [periplasm] | several | - | WP_058182937.1 | -
Propionate transport via diffusion | Propionate (n-C3:0) [extracellular space] <=> Propionate (n-C3:0) [periplasm] | several | - | WP_058182937.1 | -
Pyruvate transport via diffusion (extracellular to periplasm) | Pyruvate [extracellular space] <=> Pyruvate [periplasm] | several | - | WP_058182937.1 | -
Sulfate transport via diffusion (extracellular to periplasm) | Sulfate [extracellular space] <=> Sulfate [periplasm] | several | - | WP_058182937.1 | -
Spermidine transport via diffusion (extracellular to periplasm) | Spermidine [extracellular space] <=> Spermidine [periplasm] | several | - | - | -
D-tartrate transport via diffusion (extracellular to periplasm) | D-tartrate [extracellular space] <=> D-tartrate [periplasm] | several | - | - | -
Taurine transport via diffusion (extracellular to periplasm) | Taurine [extracellular space] <=> Taurine [periplasm] | several | - | WP_058182937.1 | -
L-tyrosine transport via diffusion (extracellular to periplasm) | L-Tyrosine [extracellular space] <=> L-Tyrosine [periplasm] | several | - | - | -
L-valine transport via diffusion (extracellular to periplasm) | L-Valine [extracellular space] <=> L-Valine [periplasm] | several | - | WP_058182937.1 | -
Zinc (Zn+2) transport via diffusion (extracellular to periplasm) | Zinc [extracellular space] <=> Zinc [periplasm] | several | - | WP_058182937.1 | -

Subsystem: Transport, Outer Membrane Porin